Glycolysis in Sphingomonas prati

Class: Carbohydrate degradation. Proteins placed by automatic annotation (unreviewed entries).

Sub-pathway: D-glyceraldehyde 3-phosphate and glycerone phosphate from D-glucose
Step 2 of 4: glucose-6-phosphate isomerase (EC 5.3.1.9). Genes: tal (FHS99_002316, A0A7W9BTQ0), pgi (FHS99_000034, A0A7W9EZV7)
  alpha-D-glucose 6-phosphate = beta-D-fructose 6-phosphate [RHEA:11816]

Sub-pathway: D-glyceraldehyde 3-phosphate from glycerone phosphate
Step 1 of 1: triose-phosphate isomerase (EC 5.3.1.1). Genes: tpiA (FHS99_002122, A0A7W9BT36)
  D-glyceraldehyde 3-phosphate = dihydroxyacetone phosphate [RHEA:18585]

Sub-pathway: pyruvate from D-glyceraldehyde 3-phosphate
Step 2 of 5: phosphoglycerate kinase (EC 2.7.2.3). Genes: pgk (FHS99_002534, A0A7W9F276)
  (2R)-3-phosphoglycerate + ATP = (2R)-3-phospho-glyceroyl phosphate + ADP [RHEA:14801]
Step 3 of 5: phosphoglycerate mutase (2,3-diphosphoglycerate-dependent) (EC 5.4.2.11); phosphoglycerate mutase (2,3-diphosphoglycerate-independent) (EC 5.4.2.12). Genes: gpmA (FHS99_001251, A0A7W9BRE8)
  (2R)-2-phosphoglycerate = (2R)-3-phosphoglycerate [RHEA:15901]
Step 4 of 5: phosphopyruvate hydratase (EC 4.2.1.11). Genes: eno (FHS99_001919, A0A7W9BSQ3)
  (2R)-2-phosphoglycerate = phosphoenolpyruvate + H2O [RHEA:10164]
Step 5 of 5: pyruvate kinase (EC 2.7.1.40). Genes: FHS99_001247 (A0A7W9BRU2)
  pyruvate + ATP = phosphoenolpyruvate + ADP + H(+) [RHEA:18157]
